CDP-diacylglycerol biosynthesis in Aquipseudomonas campi

Class: Phospholipid metabolism. Proteins placed by automatic annotation (unreviewed entries).

Sub-pathway: CDP-diacylglycerol from sn-glycerol 3-phosphate
Step 1 of 3: glycerol-3-phosphate 1-O-acyltransferase (EC 2.3.1.15). Genes: plsB (HNE05_03120, A0A6M8FEI5)
  sn-glycerol 3-phosphate + an acyl-CoA = a 1-acyl-sn-glycero-3-phosphate + CoA [RHEA:15325]
Step 2 of 3: 1-acylglycerol-3-phosphate O-acyltransferase (EC 2.3.1.51). Genes: HNE05_09580 (A0A6M8FFK0)
  a 1-acyl-sn-glycero-3-phosphate + an acyl-CoA = a 1,2-diacyl-sn-glycero-3-phosphate + CoA [RHEA:19709]
Step 3 of 3: phosphatidate cytidylyltransferase (EC 2.7.7.41). Genes: HNE05_03260 (A0A6M8FQP5)
  a 1,2-diacyl-sn-glycero-3-phosphate + CTP + H(+) = a CDP-1,2-diacyl-sn-glycerol + diphosphate [RHEA:16229]
